A KEGG organism pathway
Organism: Paenarthrobacter sp. GOM3 (Prokaryotes > Bacteria > Actinomycetota > Paenarthrobacter)
Derived from the reference map by orthology, which does not show that the pathway is active here.

Reactions
- 2-Oxo-3-hydroxy-4-phosphobutanoate <=> O-Phospho-4-hydroxy-L-threonine. O-Phospho-4-hydroxy-L-threonine + 2-Oxoglutarate <=> 2-Oxo-3-hydroxy-4-phosphobutanoate + L-Glutamate (R05085, EC 2.6.1.52). Catalysed by phosphoserine aminotransferase: serC (IRJ34_04825).
- Pyridoxine phosphate => Pyridoxal phosphate. Pyridoxine phosphate + Oxygen <=> Hydrogen peroxide + Pyridoxal phosphate (R00278, EC 1.4.3.5). Catalysed by pyridoxamine 5'-phosphate oxidase: IRJ34_17645.
- D-Ribose 5-phosphate + D-Glyceraldehyde 3-phosphate + L-Glutamine => Pyridoxal phosphate. D-Ribose 5-phosphate + D-Glyceraldehyde 3-phosphate + L-Glutamine <=> Pyridoxal phosphate + L-Glutamate + 3 H2O + Orthophosphate (R10089, EC 4.3.3.6). Catalysed by pyridoxal 5'-phosphate synthase pdxS subunit: pdxS (IRJ34_09345), pdxS (IRJ34_11630); pyridoxal 5'-phosphate synthase pdxT subunit: pdxT (IRJ34_11605).
- O-Phospho-4-hydroxy-L-threonine => 4-Hydroxy-L-threonine. O-Phospho-4-hydroxy-L-threonine + H2O <=> 4-Hydroxy-L-threonine + Orthophosphate (R05086, EC 4.2.3.1). Catalysed by threonine synthase: thrC (IRJ34_13080).
- Pyridoxal => Pyridoxal phosphate. ATP + Pyridoxal <=> ADP + Pyridoxal phosphate (R00174, EC 2.7.1.35). Catalysed by pyridoxine kinase: IRJ34_03310.
- Pyridoxine <=> Pyridoxal. Pyridoxine + Oxygen <=> Pyridoxal + Hydrogen peroxide (R01711, EC 1.4.3.5). Catalysed by pyridoxamine 5'-phosphate oxidase: IRJ34_17645.
- Pyridoxine => Pyridoxine phosphate. ATP + Pyridoxine <=> ADP + Pyridoxine phosphate (R01909, EC 2.7.1.35). Catalysed by pyridoxine kinase: IRJ34_03310.
- Pyridoxamine phosphate => Pyridoxal phosphate. Pyridoxamine phosphate + H2O + Oxygen <=> Pyridoxal phosphate + Ammonia + Hydrogen peroxide (R00277, EC 1.4.3.5). Catalysed by pyridoxamine 5'-phosphate oxidase: IRJ34_17645.
- Pyridoxamine <=> Pyridoxal. Pyridoxamine + H2O + Oxygen <=> Pyridoxal + Ammonia + Hydrogen peroxide (R01710, EC 1.4.3.5). Catalysed by pyridoxamine 5'-phosphate oxidase: IRJ34_17645.
- Pyridoxamine => Pyridoxamine phosphate. ATP + Pyridoxamine <=> ADP + Pyridoxamine phosphate (R02493, EC 2.7.1.35). Catalysed by pyridoxine kinase: IRJ34_03310.

Name of this pathway: Vitamin B6 metabolism - Paenarthrobacter sp. GOM3
KEGG pathway pago00750
Class: Metabolism > Metabolism of cofactors and vitamins

Modules complete in this genome
- Pyridoxal phosphate biosynthesis, R5P + glyceraldehyde-3P + glutamine => pyridoxal-P (M00916)
